L-isoleucine biosynthesis in Saccharothrix saharensis

Class: Amino-acid biosynthesis. Proteins placed by automatic annotation (unreviewed entries).

Sub-pathway: 2-oxobutanoate from pyruvate
Step 1 of 3: (R)-citramalate synthase (EC 2.3.3.21). Genes: FHX81_5717 (A0A543JKB3)
  pyruvate + acetyl-CoA + H2O = (3R)-citramalate + CoA + H(+) [RHEA:19045]

Sub-pathway: L-isoleucine from 2-oxobutanoate
Step 1 of 4: acetolactate synthase (EC 2.2.1.6). Genes: FHX81_5707 (A0A543JKA3), FHX81_5706 (A0A543JKM1)
  2 pyruvate + H(+) = (2S)-2-acetolactate + CO2 [RHEA:25249]
Step 2 of 4: ketol-acid reductoisomerase (NADP(+)) (EC 1.1.1.86); ketol-acid reductoisomerase [NAD(P)(+)] (EC 1.1.1.383). Genes: ilvC (FHX81_5708, A0A543JKB0)
  (2R)-2,3-dihydroxy-3-methylbutanoate + NADP(+) = (2S)-2-acetolactate + NADPH + H(+) [RHEA:22068]
  (2R,3R)-2,3-dihydroxy-3-methylpentanoate + NADP(+) = (S)-2-ethyl-2-hydroxy-3-oxobutanoate + NADPH + H(+) [RHEA:13493]
Step 3 of 4: dihydroxy-acid dehydratase (EC 4.2.1.9). Genes: ilvD (FHX81_5703, A0A543JKB2), ilvD (FHX81_7581, A0A543JQH4)
  (2R,3R)-2,3-dihydroxy-3-methylpentanoate = (S)-3-methyl-2-oxopentanoate + H2O [RHEA:27694]
  (2R)-2,3-dihydroxy-3-methylbutanoate = 3-methyl-2-oxobutanoate + H2O [RHEA:24809]
Step 4 of 4: branched-chain-amino-acid transaminase (EC 2.6.1.42). Genes: FHX81_2701 (A0A543JC15)
  L-isoleucine + 2-oxoglutarate = (S)-3-methyl-2-oxopentanoate + L-glutamate [RHEA:24801]
  L-valine + 2-oxoglutarate = 3-methyl-2-oxobutanoate + L-glutamate [RHEA:24813]
  L-leucine + 2-oxoglutarate = 4-methyl-2-oxopentanoate + L-glutamate [RHEA:18321]
